Biotin metabolism in Brevundimonas bacteroides DSM 4726
Subsystem of AGORA2 Brevundimonas bacteroides DSM 4726, a genome-scale metabolic model of Brevundimonas bacteroides DSM 4726, version 2.01. It holds 3 reactions and 5 genes.

1. biotin-[acetyl-CoA-carboxylase] ligase, irreversible (BACCLi), EC 6.2.1.11, 6.3.4.9, 6.3.4.10, 6.3.4.11, 6.3.4.15
   Biotinyl-5-AMP + Diphosphate => ATP + Biotin + H+  (cytosol)
   Genes: g.240103.CDS.365 or g.240103.CDS.63

2. biotin-carboxyl-carrier-protein:carbon-dioxide ligase (ADP-forming) (BTNCLi)
   Holocarboxylase (biotin covalent bound to Lys residue of apoC) + ATP + Bicarbonate => ADP + Carboxybiotin-carboxyl-carrier protein + H+ + phosphate  (cytosol)
   Genes: g.240103.CDS.1256 and unknown gene and g.240103.CDS.1812 and unknown gene

3. Biotin synthase (BTS4), EC 2.8.1.6
   S-Adenosyl-L-methionine + Dethiobiotin + Sulfur => Biotin + 5-Deoxyadenosine + H+ + L-methionine  (cytosol)
   Genes: g.240103.CDS.2057